Pathway: Fatty acid elongation - Gambusia affinis (western mosquitofish)
KEGG pathway gaf00062
Organism: Gambusia affinis (western mosquitofish) (Eukaryotes > Animals > Fishes > other Teleostei)
Projected from a reference pathway through KEGG orthologs, so not all of it need apply to this organism.
Class: Metabolism > Lipid metabolism

## Fatty acid elongation in mitochondria (module M00085, complete in this genome)
(1) Acyl-CoA + Acetyl-CoA => 3-Oxoacyl-CoA. Acyl-CoA + Acetyl-CoA <=> CoA + 3-Oxoacyl-CoA (R00391, EC 2.3.1.16). Catalysed by acetyl-CoA acyltransferase 2: acaa2 (122826529); acetyl-CoA acyltransferase: hadhb (122825050).
(2) 3-Oxoacyl-CoA <=> (3S)-3-Hydroxyacyl-CoA. (3S)-3-Hydroxyacyl-CoA + NAD+ <=> 3-Oxoacyl-CoA + NADH + H+ (R01778, EC 1.1.1.211, 1.1.1.35). Catalysed by 3-hydroxyacyl-CoA dehydrogenase: hadh (122829089); enoyl-CoA hydratase / long-chain 3-hydroxyacyl-CoA dehydrogenase: hadhab (122845967).
(3) (3S)-3-Hydroxyacyl-CoA <=> trans-2,3-Dehydroacyl-CoA. (3S)-3-Hydroxyacyl-CoA <=> trans-2,3-Dehydroacyl-CoA + H2O (R02685, EC 4.2.1.17). Catalysed by enoyl-CoA hydratase: echs1 (122842314); enoyl-CoA hydratase / long-chain 3-hydroxyacyl-CoA dehydrogenase: hadhab.
(4) trans-2,3-Dehydroacyl-CoA => Acyl-CoA. Acyl-CoA + NADP+ <=> trans-2,3-Dehydroacyl-CoA + NADPH + H+ (R07162, EC 1.3.1.38). Catalysed by mitochondrial enoyl-[acyl-carrier protein] reductase / trans-2-enoyl-CoA reductase: mecr (122831659).
(5) From the substrate of step 1: Butanoyl-CoA + Acetyl-CoA => 3-Oxohexanoyl-CoA. Acetyl-CoA + Butanoyl-CoA <=> CoA + 3-Oxohexanoyl-CoA (R01177, EC 2.3.1.16). Catalysed by acetyl-CoA acyltransferase 2: acaa2; acetyl-CoA acyltransferase: hadhb.
(6) 3-Oxohexanoyl-CoA <=> (S)-Hydroxyhexanoyl-CoA. (S)-Hydroxyhexanoyl-CoA + NAD+ <=> 3-Oxohexanoyl-CoA + NADH + H+ (R04748, EC 1.1.1.211, 1.1.1.35). Catalysed by 3-hydroxyacyl-CoA dehydrogenase: hadh; enoyl-CoA hydratase / long-chain 3-hydroxyacyl-CoA dehydrogenase: hadhab.
(7) (S)-Hydroxyhexanoyl-CoA <=> trans-Hex-2-enoyl-CoA. (S)-Hydroxyhexanoyl-CoA <=> trans-Hex-2-enoyl-CoA + H2O (R04749, EC 4.2.1.17). Catalysed by enoyl-CoA hydratase: echs1; enoyl-CoA hydratase / long-chain 3-hydroxyacyl-CoA dehydrogenase: hadhab.
(8) trans-Hex-2-enoyl-CoA => Hexanoyl-CoA. trans-Hex-2-enoyl-CoA + NADPH + H+ <=> Hexanoyl-CoA + NADP+ (R06985, EC 1.3.1.38). Catalysed by mitochondrial enoyl-[acyl-carrier protein] reductase / trans-2-enoyl-CoA reductase: mecr.
(9) Hexanoyl-CoA + Acetyl-CoA => 3-Oxooctanoyl-CoA. Hexanoyl-CoA + Acetyl-CoA <=> CoA + 3-Oxooctanoyl-CoA (R04747, EC 2.3.1.16). Catalysed by acetyl-CoA acyltransferase 2: acaa2; acetyl-CoA acyltransferase: hadhb.
(10) 3-Oxooctanoyl-CoA <=> (S)-3-Hydroxyoctanoyl-CoA. (S)-3-Hydroxyoctanoyl-CoA + NAD+ <=> 3-Oxooctanoyl-CoA + NADH + H+ (R04745, EC 1.1.1.211, 1.1.1.35). Catalysed by 3-hydroxyacyl-CoA dehydrogenase: hadh; enoyl-CoA hydratase / long-chain 3-hydroxyacyl-CoA dehydrogenase: hadhab.
(11) (S)-3-Hydroxyoctanoyl-CoA <=> trans-Oct-2-enoyl-CoA. (S)-3-Hydroxyoctanoyl-CoA <=> trans-Oct-2-enoyl-CoA + H2O (R04746, EC 4.2.1.17). Catalysed by enoyl-CoA hydratase: echs1; enoyl-CoA hydratase / long-chain 3-hydroxyacyl-CoA dehydrogenase: hadhab.
(12) trans-Oct-2-enoyl-CoA => Octanoyl-CoA. Octanoyl-CoA + NADP+ <=> trans-Oct-2-enoyl-CoA + NADPH + H+ (R03776, EC 1.3.1.38). Catalysed by mitochondrial enoyl-[acyl-carrier protein] reductase / trans-2-enoyl-CoA reductase: mecr.
(13) Octanoyl-CoA + Acetyl-CoA => 3-Oxodecanoyl-CoA. Octanoyl-CoA + Acetyl-CoA <=> CoA + 3-Oxodecanoyl-CoA (R03778, EC 2.3.1.16). Catalysed by acetyl-CoA acyltransferase 2: acaa2; acetyl-CoA acyltransferase: hadhb.
(14) 3-Oxodecanoyl-CoA <=> (S)-Hydroxydecanoyl-CoA. (S)-Hydroxydecanoyl-CoA + NAD+ <=> 3-Oxodecanoyl-CoA + NADH + H+ (R04743, EC 1.1.1.211, 1.1.1.35). Catalysed by 3-hydroxyacyl-CoA dehydrogenase: hadh; enoyl-CoA hydratase / long-chain 3-hydroxyacyl-CoA dehydrogenase: hadhab.
(15) (S)-Hydroxydecanoyl-CoA <=> trans-Dec-2-enoyl-CoA. (S)-Hydroxydecanoyl-CoA <=> trans-Dec-2-enoyl-CoA + H2O (R04744, EC 4.2.1.17). Catalysed by enoyl-CoA hydratase: echs1; enoyl-CoA hydratase / long-chain 3-hydroxyacyl-CoA dehydrogenase: hadhab.
(16) trans-Dec-2-enoyl-CoA => Decanoyl-CoA. Decanoyl-CoA + NADP+ <=> trans-Dec-2-enoyl-CoA + NADPH + H+ (R04753, EC 1.3.1.38). Catalysed by mitochondrial enoyl-[acyl-carrier protein] reductase / trans-2-enoyl-CoA reductase: mecr.
(17) Decanoyl-CoA + Acetyl-CoA => 3-Oxododecanoyl-CoA. Decanoyl-CoA + Acetyl-CoA <=> CoA + 3-Oxododecanoyl-CoA (R04742, EC 2.3.1.16). Catalysed by acetyl-CoA acyltransferase 2: acaa2; acetyl-CoA acyltransferase: hadhb.
(18) 3-Oxododecanoyl-CoA <=> (S)-3-Hydroxydodecanoyl-CoA. (S)-3-Hydroxydodecanoyl-CoA + NAD+ <=> 3-Oxododecanoyl-CoA + NADH + H+ (R04741, EC 1.1.1.211, 1.1.1.35). Catalysed by 3-hydroxyacyl-CoA dehydrogenase: hadh; enoyl-CoA hydratase / long-chain 3-hydroxyacyl-CoA dehydrogenase: hadhab.
(19) (S)-3-Hydroxydodecanoyl-CoA <=> 2-trans-Dodecenoyl-CoA. (S)-3-Hydroxydodecanoyl-CoA <=> 2-trans-Dodecenoyl-CoA + H2O (R04170, EC 4.2.1.17). Catalysed by enoyl-CoA hydratase: echs1; enoyl-CoA hydratase / long-chain 3-hydroxyacyl-CoA dehydrogenase: hadhab.
(20) 2-trans-Dodecenoyl-CoA => Lauroyl-CoA. Lauroyl-CoA + NADP+ <=> 2-trans-Dodecenoyl-CoA + NADPH + H+ (R03856, EC 1.3.1.38). Catalysed by mitochondrial enoyl-[acyl-carrier protein] reductase / trans-2-enoyl-CoA reductase: mecr.
(21) Lauroyl-CoA + Acetyl-CoA => 3-Oxotetradecanoyl-CoA. Lauroyl-CoA + Acetyl-CoA <=> CoA + 3-Oxotetradecanoyl-CoA (R03858, EC 2.3.1.16). Catalysed by acetyl-CoA acyltransferase 2: acaa2; acetyl-CoA acyltransferase: hadhb.
(22) 3-Oxotetradecanoyl-CoA <=> (S)-3-Hydroxytetradecanoyl-CoA. (S)-3-Hydroxytetradecanoyl-CoA + NAD+ <=> 3-Oxotetradecanoyl-CoA + NADH (R04739, EC 1.1.1.211, 1.1.1.35). Catalysed by 3-hydroxyacyl-CoA dehydrogenase: hadh; enoyl-CoA hydratase / long-chain 3-hydroxyacyl-CoA dehydrogenase: hadhab.
(23) (S)-3-Hydroxytetradecanoyl-CoA <=> trans-Tetradec-2-enoyl-CoA. (S)-3-Hydroxytetradecanoyl-CoA <=> trans-Tetradec-2-enoyl-CoA + H2O (R04740, EC 4.2.1.17). Catalysed by enoyl-CoA hydratase: echs1; enoyl-CoA hydratase / long-chain 3-hydroxyacyl-CoA dehydrogenase: hadhab.
(24) trans-Tetradec-2-enoyl-CoA => Tetradecanoyl-CoA. Tetradecanoyl-CoA + NADP+ <=> trans-Tetradec-2-enoyl-CoA + NADPH + H+ (R03989, EC 1.3.1.38). Catalysed by mitochondrial enoyl-[acyl-carrier protein] reductase / trans-2-enoyl-CoA reductase: mecr.
(25) Tetradecanoyl-CoA + Acetyl-CoA => 3-Oxopalmitoyl-CoA. Tetradecanoyl-CoA + Acetyl-CoA <=> CoA + 3-Oxopalmitoyl-CoA (R03991, EC 2.3.1.16). Catalysed by acetyl-CoA acyltransferase 2: acaa2; acetyl-CoA acyltransferase: hadhb.
(26) 3-Oxopalmitoyl-CoA <=> (S)-3-Hydroxyhexadecanoyl-CoA. (S)-3-Hydroxyhexadecanoyl-CoA + NAD+ <=> 3-Oxopalmitoyl-CoA + NADH + H+ (R04737, EC 1.1.1.211, 1.1.1.35). Catalysed by 3-hydroxyacyl-CoA dehydrogenase: hadh; enoyl-CoA hydratase / long-chain 3-hydroxyacyl-CoA dehydrogenase: hadhab.
(27) (S)-3-Hydroxyhexadecanoyl-CoA <=> trans-Hexadec-2-enoyl-CoA. (S)-3-Hydroxyhexadecanoyl-CoA <=> trans-Hexadec-2-enoyl-CoA + H2O (R04738, EC 4.2.1.17). Catalysed by enoyl-CoA hydratase: echs1; enoyl-CoA hydratase / long-chain 3-hydroxyacyl-CoA dehydrogenase: hadhab.
(28) trans-Hexadec-2-enoyl-CoA => Palmitoyl-CoA. Palmitoyl-CoA + NADP+ <=> trans-Hexadec-2-enoyl-CoA + NADPH + H+ (R01278, EC 1.3.1.38). Catalysed by mitochondrial enoyl-[acyl-carrier protein] reductase / trans-2-enoyl-CoA reductase: mecr.

## Further reactions
Palmitoyl-CoA => Hexadecanoic acid. Palmitoyl-CoA + H2O <=> CoA + Hexadecanoic acid (R01274, EC 3.1.2.2, 3.1.2.22). Catalysed by acyl-coenzyme A thioesterase 1/2/4: 122841278, 122841279, 122826424, 122836029; palmitoyl-protein thioesterase: ppt1 (122844238), 122831873, ppt2b (122843409); acyl-coenzyme A thioesterase 7: acot7 (122832358).
Malonyl-CoA + Very-long-chain acyl-CoA => Very-long-chain 3-oxoacyl-CoA. Very-long-chain acyl-CoA + Malonyl-CoA <=> Very-long-chain 3-oxoacyl-CoA + CO2 + CoA (R10825, EC 2.3.1.199). Catalysed by elongation of very long chain fatty acids protein 6: 122823771, elovl6 (122837118), 122842817; elongation of very long chain fatty acids protein 5: elovl5 (122842335); elongation of very long chain fatty acids protein 1: elovl1a (122841454), elovl1b (122838238); elongation of very long chain fatty acids protein 4: elovl8a (122841347), elovl4b (122825162), elovl4a (122831590), elovl8b (122838225); elongation of very long chain fatty acids protein 7: elovl7a (122828780).
Very-long-chain 3-oxoacyl-CoA => Very-long-chain (3R)-3-hydroxyacyl-CoA. Very-long-chain (3R)-3-hydroxyacyl-CoA + NADP+ <=> Very-long-chain 3-oxoacyl-CoA + NADPH + H+ (R10826, EC 1.1.1.330). Catalysed by 17beta-estradiol 17-dehydrogenase / very-long-chain 3-oxoacyl-CoA reductase: 122845150, 122845151, hsd17b12b (122825317), hsd17b12a (122835863).
Very-long-chain (3R)-3-hydroxyacyl-CoA => Very-long-chain trans-2,3-dehydroacyl-CoA. Very-long-chain (3R)-3-hydroxyacyl-CoA <=> Very-long-chain trans-2,3-dehydroacyl-CoA + H2O (R10827, EC 4.2.1.134). Catalysed by very-long-chain (3R)-3-hydroxyacyl-CoA dehydratase: 122845396, hacd1 (122824534), hacd4 (122820410), hacd3 (122835033), hacd2 (122840443).
Very-long-chain trans-2,3-dehydroacyl-CoA => Long-chain acyl-CoA. Very-long-chain acyl-CoA + NADP+ <=> Very-long-chain trans-2,3-dehydroacyl-CoA + NADPH + H+ (R10828, EC 1.3.1.93). Catalysed by very-long-chain enoyl-CoA reductase: tecrl2a (122824237), tecra (122821457), tecrb (122829703).
Long-chain acyl-CoA => Long-chain fatty acid. Long-chain acyl-CoA + H2O <=> Long-chain fatty acid + CoA (R09450, EC 3.1.2.2). Catalysed by acyl-coenzyme A thioesterase 1/2/4: 122841278, 122841279, 122826424, 122836029; acyl-coenzyme A thioesterase THEM4: them4 (122831227); acyl-coenzyme A thioesterase 7: acot7.

## Compounds on the reference map, across all species
Acetyl-CoA; Acyl-CoA; Malonyl-CoA; Butanoyl-CoA; Palmitoyl-CoA; Fatty acid; Hexadecanoic acid; 3-Oxoacyl-CoA; 2,3-Dehydroacyl-CoA; Long-chain fatty acid; (3S)-3-Hydroxyacyl-CoA; trans-2,3-Dehydroacyl-CoA; Lauroyl-CoA; Octanoyl-CoA; Tetradecanoyl-CoA; Long-chain acyl-CoA; 2-trans-Dodecenoyl-CoA; (S)-3-Hydroxyhexadecanoyl-CoA; 3-Oxopalmitoyl-CoA; (S)-3-Hydroxytetradecanoyl-CoA; 3-Oxotetradecanoyl-CoA; (S)-3-Hydroxydodecanoyl-CoA; 3-Oxododecanoyl-CoA; (S)-Hydroxydecanoyl-CoA; 3-Oxodecanoyl-CoA; (S)-3-Hydroxyoctanoyl-CoA; 3-Oxooctanoyl-CoA; (S)-Hydroxyhexanoyl-CoA; 3-Oxohexanoyl-CoA; Hexanoyl-CoA; trans-Hex-2-enoyl-CoA; trans-Hexadec-2-enoyl-CoA; trans-Tetradec-2-enoyl-CoA; Decanoyl-CoA; trans-Dec-2-enoyl-CoA; trans-Oct-2-enoyl-CoA; Very-long-chain acyl-CoA; Very-long-chain 3-oxoacyl-CoA; Very-long-chain (3R)-3-hydroxyacyl-CoA; Very-long-chain trans-2,3-dehydroacyl-CoA

## Modules complete in this genome
Fatty acid elongation in endoplasmic reticulum (M00415)
Fatty acid elongation in mitochondria (M00085)

## Related pathways
Fatty acid degradation
